Organism: Arabidopsis thaliana
Source: MapMan bin assignment (PLAZA 5.0)

Genes assigned to this bin (35):
- AT4G39830 (Cupredoxin superfamily protein)
- AT5G01050 (Laccase/Diphenol oxidase family protein)
- AT5G21100 (Plant L-ascorbate oxidase)
- AT5G21105 (Plant L-ascorbate oxidase)
- LAC1 (laccase 1)
- LAC11 (laccase 11)
- LAC12 (laccase 12)
- LAC13 (laccase 13)
- LAC14 (laccase 14)
- LAC3 (laccase 3)
- LAC5 (laccase 5)
- LAC6 (laccase 6)
- LAC7 (laccase 7)
- LAC8 (laccase 8)
- LPR1 (Cupredoxin superfamily protein)
- SKS1 (SKU5 similar 1)
- sks10 (SKU5 similar 10)
- sks11 (SKU5 similar 11)
- sks12 (SKU5 similar 12)
- sks13 (SKU5 similar 13)
- sks14 (SKU5 similar 14)
- sks15 (SKU5 similar 15)
- sks16 (SKU5 similar 16)
- sks17 (SKU5 similar 17)
- sks18 (SKU5 similar 18)
- SKS2 (SKU5 similar 2)
- sks3 (SKU5 similar 3)
- sks4 (SKU5 similar 4)
- sks5 (SKU5 similar 5)
- SKS6 (SKU5-similar 6)
- sks7 (SKU5 similar 7)
- sks8 (SKU5 similar 8)
- sks9 (SKU5 similar 9)
- SKU5 (Cupredoxin superfamily protein)
- TT10 (Laccase/Diphenol oxidase family protein)

MapMan bin: Enzyme classification > EC_1 oxidoreductases > EC_1.10 oxidoreductase acting on diphenol or related substance as donor
Identifier: 50.1.10
Parent bin: Enzyme classification > EC_1 oxidoreductases
